RNA > regulation of transcription > MADS box transcription factor family
Chlamydomonas reinhardtii, MapMan bin assignment (MapMan 3, JGI v5.5)

Identifier: 27.3.24
Parent bin: RNA > regulation of transcription

Genes assigned to this bin (1):
- CHLRE_11g467577v5 (uncharacterized protein)
